A KEGG organism pathway
Organism: Pseudomonas koreensis (Prokaryotes > Bacteria > other Gammaproteobacteria > Pseudomonas)
Projected from a reference pathway through KEGG orthologs, so not all of it need apply to this organism.

Reaction sequence 1 (genes listed for only part of it):
(1) L-Glutamate => 4-Aminobutanoate. Reaction R00261. No gene is listed for this step.
(2) 4-Aminobutanoate <=> Succinate semialdehyde. 4-Aminobutanoate + 2-Oxoglutarate <=> Succinate semialdehyde + L-Glutamate (R01648, EC 2.6.1.19). Catalysed by 5-aminovalerate/4-aminobutyrate aminotransferase: AYO71_03760. Alternatively: 4-Aminobutanoate + Pyruvate <=> Succinate semialdehyde + L-Alanine (R10178, EC 2.6.1.96). Catalysed by 4-aminobutyrate---pyruvate transaminase: AYO71_16555.
(3) Succinate semialdehyde => Succinate. Succinate semialdehyde + NAD+ + H2O <=> Succinate + NADH + H+ (R00713, EC 1.2.1.16, 1.2.1.24). Catalysed by succinate-semialdehyde dehydrogenase / glutarate-semialdehyde dehydrogenase: gabD (AYO71_03755), AYO71_14255, gabD (AYO71_16550); succinate-semialdehyde dehydrogenase: AYO71_18415. Alternatively: Succinate semialdehyde + NADP+ + H2O <=> Succinate + NADPH + H+ (R00714, EC 1.2.1.16, 1.2.1.79). Catalysed by succinate-semialdehyde dehydrogenase / glutarate-semialdehyde dehydrogenase: gabD, AYO71_14255; succinate-semialdehyde dehydrogenase: AYO71_18415.

Reaction sequence 2 (genes listed for only part of it):
(1) Acetyl-CoA <=> Acetoacetyl-CoA. 2 Acetyl-CoA <=> CoA + Acetoacetyl-CoA (R00238, EC 2.3.1.9). Catalysed by acetyl-CoA C-acetyltransferase: AYO71_06085, AYO71_11615, AYO71_13430, AYO71_16385.
(2) Acetoacetyl-CoA + Acetyl-CoA => (S)-3-Hydroxy-3-methylglutaryl-CoA. Reaction R01978. No gene is listed for this step.
(3) (S)-3-Hydroxy-3-methylglutaryl-CoA => Acetoacetate + Acetyl-CoA. (S)-3-Hydroxy-3-methylglutaryl-CoA <=> Acetyl-CoA + Acetoacetate (R01360, EC 4.1.3.4). Catalysed by hydroxymethylglutaryl-CoA lyase: AYO71_19850.
(4) Acetoacetate <=> (R)-3-Hydroxybutanoate. (R)-3-Hydroxybutanoate + NAD+ <=> Acetoacetate + NADH + H+ (R01361, EC 1.1.1.30). Catalysed by 3-hydroxybutyrate dehydrogenase: AYO71_15025.
(5) From the product of step 3: Acetoacetate => Acetone. Reaction R01366. No gene is listed for this step.

Further reactions:
* Acetoacetate <=> Acetoacetyl-CoA. Succinyl-CoA + Acetoacetate <=> Succinate + Acetoacetyl-CoA (R00410, EC 2.8.3.5). Catalysed by 3-oxoacid CoA-transferase subunit A: AYO71_13440; 3-oxoacid CoA-transferase subunit B: AYO71_13435.
* Acetoacetate => Acetoacetyl-CoA. ATP + Acetoacetate + CoA <=> AMP + Diphosphate + Acetoacetyl-CoA (R01357, EC 6.2.1.16). Catalysed by acetoacetyl-CoA synthetase: AYO71_15020.
* Succinate <=> Fumarate. Quinone + Succinate <=> Hydroquinone + Fumarate (R02164, EC 1.3.5.1). Catalysed by succinate dehydrogenase flavoprotein subunit: sdhA (AYO71_10955); succinate dehydrogenase iron-sulfur subunit: sdhB (AYO71_10960); succinate dehydrogenase cytochrome b subunit: AYO71_10945; succinate dehydrogenase membrane anchor subunit: AYO71_10950.
* Pyruvate => (S)-2-Acetolactate. (S)-2-Acetolactate + CO2 <=> 2 Pyruvate (R00226, EC 2.2.1.6). Catalysed by acetolactate synthase I/II/III large subunit: AYO71_25840, AYO71_24290; acetolactate synthase I/III small subunit: ilvH (AYO71_25835).
* Butanoyl-CoA => Crotonoyl-CoA. Butanoyl-CoA + FAD <=> FADH2 + Crotonoyl-CoA (R01175, EC 1.3.8.1). Catalysed by butyryl-CoA dehydrogenase: AYO71_16390.
* Crotonoyl-CoA <=> (S)-3-Hydroxybutanoyl-CoA. (S)-3-Hydroxybutanoyl-CoA <=> Crotonoyl-CoA + H2O (R03026, EC 4.2.1.17). Catalysed by enoyl-CoA hydratase: AYO71_16395, AYO71_16630; 3-hydroxyacyl-CoA dehydrogenase / enoyl-CoA hydratase / 3-hydroxybutyryl-CoA epimerase: AYO71_11620; 3-hydroxyacyl-CoA dehydrogenase / enoyl-CoA hydratase / 3-hydroxybutyryl-CoA epimerase / enoyl-CoA isomerase: fadB (AYO71_21260).
* (S)-3-Hydroxybutanoyl-CoA <=> Acetoacetyl-CoA. (S)-3-Hydroxybutanoyl-CoA + NAD+ <=> Acetoacetyl-CoA + NADH + H+ (R01975, EC 1.1.1.35). Catalysed by 3-hydroxyacyl-CoA dehydrogenase / enoyl-CoA hydratase / 3-hydroxybutyryl-CoA epimerase: AYO71_11620; 3-hydroxyacyl-CoA dehydrogenase / enoyl-CoA hydratase / 3-hydroxybutyryl-CoA epimerase / enoyl-CoA isomerase: fadB.
* (S)-3-Hydroxybutanoyl-CoA <=> Acetoacetyl-CoA. (S)-3-Hydroxybutanoyl-CoA + NADP+ <=> Acetoacetyl-CoA + NADPH + H+ (R01976, EC 1.1.1.157). Catalysed by 3-hydroxybutyryl-CoA dehydrogenase: AYO71_16625.
* (S)-3-Hydroxybutanoyl-CoA <=> (R)-3-Hydroxybutanoyl-CoA (R03276, EC 5.1.2.3). Catalysed by 3-hydroxyacyl-CoA dehydrogenase / enoyl-CoA hydratase / 3-hydroxybutyryl-CoA epimerase: AYO71_11620; 3-hydroxyacyl-CoA dehydrogenase / enoyl-CoA hydratase / 3-hydroxybutyryl-CoA epimerase / enoyl-CoA isomerase: fadB.
* (R)-3-Hydroxybutanoyl-CoA <=> Crotonoyl-CoA. (R)-3-Hydroxybutanoyl-CoA <=> Crotonoyl-CoA + H2O (R03027, EC 4.2.1.55). Catalysed by 3-hydroxybutyryl-CoA dehydratase: AYO71_23725.
* (R)-3-Hydroxybutanoyl-CoA <=> Poly-beta-hydroxybutyrate. n (R)-3-Hydroxybutanoyl-CoA <=> Poly-beta-hydroxybutyrate + n CoA (R04254, EC 2.3.1.304). Catalysed by poly[(R)-3-hydroxyalkanoate] polymerase subunit PhaC: AYO71_04715, AYO71_04725.
* 2-Hydroxyglutarate <=> 2-Hydroxyglutaryl-CoA. Acetyl-CoA + 2-Hydroxyglutarate <=> Acetate + 2-Hydroxyglutaryl-CoA (R04000, EC 2.8.3.12). Catalysed by glutaconate CoA-transferase, subunit A: AYO71_09090; glutaconate CoA-transferase, subunit B: AYO71_09095.
* Succinyl-CoA <=> Succinate. Succinyl-CoA + Acetate <=> Acetyl-CoA + Succinate (R10343, EC 2.8.3.18). Catalysed by succinyl-CoA:acetate CoA-transferase: AYO71_03480.

This pathway is Butanoate metabolism - Pseudomonas koreensis.
KEGG pathway pkr00650
Class: Metabolism > Carbohydrate metabolism
